Nucleotide metabolism > deoxynucleotides > salvage pathway
Chlamydomonas reinhardtii, MapMan bin assignment (PLAZA 5.0)

Identifier: 6.3.2
Parent bin: Nucleotide metabolism > deoxynucleotides
Child terms with annotated genes: Nucleotide metabolism > deoxynucleotides > salvage pathway > thymidine kinase (TK1) (1); Nucleotide metabolism > deoxynucleotides > salvage pathway > multisubstrate deoxyribonucleoside kinase (TK2) (1); Nucleotide metabolism > deoxynucleotides > salvage pathway > thymidylate kinase (2); Nucleotide metabolism > deoxynucleotides > salvage pathway > nucleoside diphosphate kinase (2)

Nucleotide metabolism > deoxynucleotides > salvage pathway > thymidine kinase (TK1) (1):
CHLRE_03g192600v5

Nucleotide metabolism > deoxynucleotides > salvage pathway > multisubstrate deoxyribonucleoside kinase (TK2) (1):
CHLRE_02g095350v5

Nucleotide metabolism > deoxynucleotides > salvage pathway > thymidylate kinase (2):
CHLRE_03g190750v5, CHLRE_03g190800v5

Nucleotide metabolism > deoxynucleotides > salvage pathway > nucleoside diphosphate kinase (2):
- CHLRE_07g325734v5 (uncharacterized protein)
- CHLRE_16g650550v5 (uncharacterized protein)
